Organism: Cucumis sativus
Source: MapMan bin assignment (MapMan store resource 536)

Genes assigned to this bin (2):
- csav3_3g000650
- csav3_3g045990

MapMan bin: Vesicle trafficking > retrograde trafficking > Retromer-mediated protein recycling > Retromer complex > component VPS35
Identifier: 22.2.4.1.1
Parent bin: Vesicle trafficking > retrograde trafficking > Retromer-mediated protein recycling > Retromer complex
